A KEGG organism pathway
Organism: Sandaracinus amylolyticus (Prokaryotes > Bacteria > Myxococcota > Sandaracinus)
Projected from a reference pathway through KEGG orthologs, so not all of it need apply to this organism.

[Reaction sequence 1]
Step 1: D-Glucose 1-phosphate => dTDP-glucose. dTTP + D-Glucose 1-phosphate <=> Diphosphate + dTDP-glucose (R02328, EC 2.7.7.24). Catalysed by glucose-1-phosphate thymidylyltransferase: DB32_004321.
Step 2: dTDP-glucose => dTDP-4-oxo-6-deoxy-D-glucose. dTDP-glucose <=> dTDP-4-oxo-6-deoxy-D-glucose + H2O (R06513, EC 4.2.1.46). Catalysed by dTDP-glucose 4,6-dehydratase: DB32_004322.
Step 3: dTDP-4-oxo-6-deoxy-D-glucose <=> dTDP-4-dehydro-beta-L-rhamnose (R06514, EC 5.1.3.13). Catalysed by dTDP-4-dehydrorhamnose 3,5-epimerase: DB32_004320.
Step 4: dTDP-4-dehydro-beta-L-rhamnose => dTDP-L-rhamnose. dTDP-L-rhamnose + NADP+ <=> dTDP-4-dehydro-beta-L-rhamnose + NADPH + H+ (R02777, EC 1.1.1.133). Catalysed by dTDP-4-dehydrorhamnose reductase: DB32_004319.

[Further reactions]
  dTDP-6-deoxy-beta-L-talose <=> dTDP-L-rhamnose (R10279, EC 5.1.3.25). Catalysed by dTDP-L-rhamnose 4-epimerase: DB32_001206.

The pathway described above: Polyketide sugar unit biosynthesis - Sandaracinus amylolyticus
KEGG pathway samy00523
Class: Metabolism > Metabolism of terpenoids and polyketides

[Modules complete in this genome]
  dTDP-L-Rha biosynthesis, Glc-1P => dTDP-L-Rha (M00793)
